Pathway: Neuroactive ligand-receptor interaction - Vespa crabro (European hornet)
KEGG pathway vcrb04080
Organism: Vespa crabro (European hornet) (Eukaryotes > Animals > Insects > Hymenoptera)
Genes are placed on KEGG's reference pathway by orthology. The organism may not use every step.
Class: Environmental Information Processing > Signaling molecules and interaction

## Interactions and regulation (reference wiring, genes placed by orthology)
* Acetylcholine activates mAChR-A/mAChR-B.
* Dopamine activates Dop1/Dop2R/Dop1R2.
* 124432638 [AVP] activates AkhR.
* Calcitonin activates Dh31-R.
* N-Acetylaspartylglutamate activates Nmdar1/Nmdar2/124429532 [GRIN3A].
* 4-Aminobutanoate activates Grd group (Grd, Rdl, Lcch3, 124433036 [GABRA]).
* Serotonin activates 5-HT1 group (5-HT1, 5-HT2B, 5-HT2A, 5-HT7).
* L-Glutamate activates GluRIB group (GluRIB, Nmdar1, Nmdar2, 124429532 [GRIN3A]).
* L-Aspartate activates GluRIB group.
* L-Cysteate activates GluRIB group.
* L-Homocysteic acid activates GluRIB group.
* Prostaglandin E2 activates 124423678 [PTGER4].
* Porphyrin activates Tspo.
* L-Glutamate/L-Aspartate/L-Cysteate activates mGluR/124428655 [GRM8]/124432237 [GRM8].
* Adenosine activates 124429950 [ADORA1]/124429569 [ADORA2A].
* Progesterone activates MSBP.
* Progesterone activates MSBP.

## Genes
* mAChR-A (124425867): muscarinic acetylcholine receptor DM1 isoform X1 [K04131]
* mAChR-B (124428603): muscarinic acetylcholine receptor gar-2 isoform X1 [K04131]
* Dop1 (124426220): dopamine receptor 1-like isoform X1 [K04144]
* Dop2R (124432107): dopamine D2-like receptor isoform X1 [K04145]
* Dop1R2 (124428867): dopamine receptor 2 isoform X1 [K04148]
* 5-HT1 (124424482): 5-hydroxytryptamine receptor 2A isoform X1 [K04153]
* 5-HT2B (124423174): uncharacterized protein LOC124423174 isoform X1 [K04157]
* 5-HT2A (124426362): 5-hydroxytryptamine receptor 2A isoform X1 [K04157]
* 5-HT7 (124423331): 5-hydroxytryptamine receptor 1-like isoform X1 [K04163]
* ETHR (124428557): growth hormone secretagogue receptor type 1-like isoform X1 [K04284]
* 124424963: pyrokinin-1 receptor-like [K05052]
* 124429131: neuropeptide SIFamide receptor-like [K08375]
* CCAP-R (124428298): cardioacceleratory peptide receptor-like isoform X1 [K08376]
* 124427962: probable G-protein coupled receptor B0563.6 isoform X1 [K04211]
* 124433136: QRFP-like peptide receptor isoform X1 [K08378]
* 124426312: orexin/Hypocretin receptor type 1-like isoform X1 [K04239]
* 124431738: free fatty acid receptor 4-like isoform X1 [K04220]
* 124426091: tachykinin-like peptides receptor 86C [K04224]
* 124429074: tachykinin-like peptides receptor 99D isoform X1 [K04224]
* 124432638: neurophysin 1-like [K05242]
* AkhR (124421875): cephalotocin receptor 1-like [K04226]
* 124423854: trypsin-2-like [K01312; EC 3.4.21.4]
* 124424429: chymotrypsin-2-like [K01312; EC 3.4.21.4]
* 124423678: prostaglandin E2 receptor EP2 subtype isoform X1 [K04261]
* 124429950: histamine H2 receptor-like [K04265]
* 124429569: 5-hydroxytryptamine receptor 1D-like isoform X1 [K04266]
* Dh31-R (124431843): calcitonin gene-related peptide type 1 receptor-like [K04577]
* Dh44-R1 (124425072): diuretic hormone receptor-like isoform X1 [K04578]
* 124421714: secretin receptor-like [K04585]
* 124423722: parathyroid hormone/parathyroid hormone-related peptide receptor-like isoform X1 [K04585]
* mGluR (124426997): metabotropic glutamate receptor isoform X1 [K04606]
* 124428655: metabotropic glutamate receptor 7-like isoform X1 [K04610]
* 124432237: metabotropic glutamate receptor 3-like isoform X1 [K04610]
* GABA-B-R1 (124423891): gamma-aminobutyric acid type
* GABA-B-R2 (124425573): gamma-aminobutyric acid type
* GABA-B-R3 (124427960): gamma-aminobutyric acid type
* Nmdar1 (124428082): glutamate [NMDA] receptor subunit 1 isoform X1 [K05208]
* Nmdar2 (124423632): glutamate receptor ionotropic, NMDA 2B isoform X1 [K05210]
* 124429532: uncharacterized protein LOC124429532 isoform X1 [K05213]
* Grd (124422255): gamma-aminobutyric acid receptor alpha-like isoform X1 [K05175]
* 124433036: gamma-aminobutyric acid receptor subunit alpha-2 isoform X1 [K05175]
* Rdl (124430343): gamma-aminobutyric acid receptor subunit beta isoform X1 [K05181]
* Lcch3 (124433045): gamma-aminobutyric acid receptor subunit beta-like isoform X1 [K05181]
* 124422376: uncharacterized protein LOC124422376 [K25368]
* GluRIB (124430313): glutamate receptor 1 isoform X1 [K05199]
* Tspo (124426969): translocator protein [K05770]
* MSBP (124432456): membrane-associated progesterone receptor component 1-like [K17278]
* Crzr (124425569): gonadotropin-releasing hormone receptor isoform X1 [K28250]
* 124429878: adipokinetic hormone/corazonin-related peptide receptor variant I-like isoform X1 [K28251]
